Organism: Streptomyces mobaraensis. Proteins placed by automatic annotation (unreviewed entries).

Sub-pathway: dimethylallyl diphosphate from isopentenyl diphosphate
Step 1 of 1: isopentenyl-diphosphate Delta-isomerase (EC 5.3.3.2). Genes: idi (FRZ00_12420, A0A5N5WAA5)
  isopentenyl diphosphate = dimethylallyl diphosphate [RHEA:23284]

Pathway: dimethylallyl diphosphate biosynthesis (isoprenoid biosynthesis) in Streptomyces mobaraensis.
